# Carotenoid biosynthesis - Nonomuraea fuscirosea
KEGG pathway nfs00906
Organism: Nonomuraea fuscirosea (Prokaryotes > Bacteria > Actinomycetota > Nonomuraea)
Genes are placed on KEGG's reference pathway by orthology. The organism may not use every step.
Class: Metabolism > Metabolism of terpenoids and polyketides

## Lycopene biosynthesis, geranylgeranyl-PP => lycopene (module M00097, complete in this genome)
(1) Geranylgeranyl diphosphate => Prephytoene diphosphate. 2 Geranylgeranyl diphosphate <=> Diphosphate + Prephytoene diphosphate (R02065, EC 2.5.1.32). Catalysed by 15-cis-phytoene synthase: OIE67_39520.
(2) Prephytoene diphosphate => 15-cis-Phytoene. Prephytoene diphosphate <=> Diphosphate + 15-cis-Phytoene (R04218, EC 2.5.1.32). Catalysed by 15-cis-phytoene synthase: OIE67_39520.
(3) 15-cis-Phytoene => 15,9'-dicis-Phytofluene. Reaction R09653. No gene is listed for this step.
(4) 15,9'-dicis-Phytofluene => 9,15,9'-tricis-zeta-Carotene. Reaction R09654. No gene is listed for this step.
(5) 9,15,9'-tricis-zeta-Carotene => 9,9'-dicis-zeta-Carotene. Reaction R09655. No gene is listed for this step.
(6) 9,9'-dicis-zeta-Carotene => 7,9,9'-tricis-Neurosporene. Reaction R09656. No gene is listed for this step.
(7) 7,9,9'-tricis-Neurosporene => 7,9,7',9'-tetracis-Lycopene. Reaction R09658. No gene is listed for this step.
(8) 7,9,7',9'-tetracis-Lycopene => Lycopene. Reaction R07512. No gene is listed for this step.
(9) From the product of step 2: 15-cis-Phytoene => all-trans-Phytofluene. 15-cis-Phytoene + Acceptor <=> all-trans-Phytofluene + Reduced acceptor (R09692, EC 1.3.99.28, 1.3.99.29, 1.3.99.31). Catalysed by phytoene desaturase: crtI (OIE67_39515).
(10) all-trans-Phytofluene => all-trans-zeta-Carotene. all-trans-Phytofluene + Acceptor <=> all-trans-zeta-Carotene + Reduced acceptor (R04787, EC 1.3.99.28, 1.3.99.29, 1.3.99.31). Catalysed by phytoene desaturase: crtI.
(11) all-trans-zeta-Carotene => all-trans-Neurosporene. all-trans-zeta-Carotene + Reduced acceptor + Oxygen <=> all-trans-Neurosporene + 2 H2O + Acceptor (R04798, EC 1.3.99.26, 1.3.99.28, 1.3.99.31). Catalysed by phytoene desaturase: crtI.
(12) all-trans-Neurosporene => Lycopene. all-trans-Neurosporene + Reduced acceptor + Oxygen <=> Lycopene + Acceptor + 2 H2O (R04800, EC 1.3.99.26, 1.3.99.31). Catalysed by phytoene desaturase: crtI.

## Further reactions
Prephytoene diphosphate => 15-cis-Phytoene. Prephytoene diphosphate <=> all-trans-Phytoene + Diphosphate (R07270, EC 2.5.1.32). Catalysed by 15-cis-phytoene synthase: OIE67_39520.

## Modules complete in this genome
Lycopene biosynthesis, geranylgeranyl-PP => lycopene (M00097)
